Na+-translocating NADH dehydrogenase in Klebsiella pneumoniae sub pneumoniae MGH 78578 ATCC 700721

Genome GCF_000016305.1 (Gammaproteobacteria); 5 of 7 orthologous groups present.

- NqrA, Na+-transporting NADH:ubiquinone oxidoreductase, subunit NqrA (COG1726; EC 7.2.1.1): KPN_RS01275 (WP_002889702.1, 447 aa)
  a ubiquinone + n Na(+)(in) + NADH + H(+) = a ubiquinol + n Na(+)(out) + NAD(+)
- NqrB, Na+-transporting NADH:ubiquinone oxidoreductase, subunit NqrB (COG1805; EC 7.2.1.1): KPN_RS01280 (WP_004147186.1, 412 aa)
  a ubiquinone + n Na(+)(in) + NADH + H(+) = a ubiquinol + n Na(+)(out) + NAD(+)
- NqrE, Na+-transporting NADH:ubiquinone oxidoreductase, subunit NqrE (COG2209; EC 7.2.1.1): KPN_RS01295 (WP_011977687.1, 198 aa)
  a ubiquinone + n Na(+)(in) + NADH + H(+) = a ubiquinol + n Na(+)(out) + NAD(+)
- NqrF, Na+-transporting NADH:ubiquinone oxidoreductase, subunit NqrF (COG2871; EC 7.2.1.1): KPN_RS01300 (WP_002889720.1, 407 aa)
  a ubiquinone + n Na(+)(in) + NADH + H(+) = a ubiquinol + n Na(+)(out) + NAD(+)
- NqrM, Na+-NQR maturation protein NqrM (COG2991): KPN_RS01305 (WP_009309791.1, 71 aa)
Not found in this genome: NqrC (COG2869), NqrD (COG1347)
